Organism: Trifolium pratense
Source: MapMan bin assignment (PLAZA 5.0)

Protein factor (1):
TPR.G29080

Protein factor (3):
TPR.G10281, TPR.G14651, TPR.G31594

Protein factor (1):
TPR.G34211

MapMan bin: RNA processing > pre-mRNA splicing > U12-type-intron-specific minor spliceosome > U11 small nuclear ribonucleoprotein particle (snRNP)
Identifier: 16.2.4.1
Parent bin: RNA processing > pre-mRNA splicing > U12-type-intron-specific minor spliceosome
Child terms with annotated genes: RNA processing > pre-mRNA splicing > U12-type-intron-specific minor spliceosome > U11 small nuclear ribonucleoprotein particle (snRNP) > protein factor (U11-35K) (1); RNA processing > pre-mRNA splicing > U12-type-intron-specific minor spliceosome > U11 small nuclear ribonucleoprotein particle (snRNP) > protein factor (U11-48K) (3); RNA processing > pre-mRNA splicing > U12-type-intron-specific minor spliceosome > U11 small nuclear ribonucleoprotein particle (snRNP) > protein factor (U11-59K) (1)
